7-cyano-7-deazaguanine biosynthesis in Flagellimonas meridianipacifica

Class: Purine metabolism. Proteins placed by automatic annotation (unreviewed entries).

Member: 6-carboxytetrahydropterin synthase (EC 4.1.2.50). Genes: CLV81_4067 (A0A2T0M6N6), CLV81_2013 (A0A2T0M7W9)
  7,8-dihydroneopterin 3'-triphosphate + H2O = 6-carboxy-5,6,7,8-tetrahydropterin + triphosphate + acetaldehyde + 2 H(+) [RHEA:27966]
Member: 7-carboxy-7-deazaguanine synthase (EC 4.3.99.3). Genes: queE (CLV81_2148, A0A2T0M8D0)
  6-carboxy-5,6,7,8-tetrahydropterin + H(+) = 7-carboxy-7-carbaguanine + NH4(+) [RHEA:27974]
